Target: NEFH
Organism: Homo sapiens
Evidence: text mining, prediction, high-throughput screens or automatic expansion of pathway diagrams; not curated as such by hand
Identifier: P12036
Protein name: Neurofilament heavy polypeptide

Text-mined or predicted regulation:
1. CDK1 (Cyclin-dependent kinase 1) acts on NEFH [NetworKIN; PMID 17570479]
2. CDK2 (Cyclin-dependent kinase 2) acts on NEFH [NetworKIN; PMID 17570479]
3. CLOCK (Circadian locomoter output cycles protein kaput) induces transcription of NEFH [ExTRI; PMID 22208646]
4. Transcription factors without a cited paper, each regulates transcription of NEFH: CTCF, E2F1, E2F4, EGR1, FOXA1, TFAP2C, VDR [PAZAR, DoRothEA confidence D]; ESR1 [HOCOMOCO, PAZAR, DoRothEA confidence C]; TP53 [ARACNe-GTEx, PAZAR, DoRothEA confidence D]
5. Phosphorylation at Ser61 by CDK1 [KEA; PMID 17570479]
6. Phosphorylation at Ser763 by GSK3B [KEA; PMID 17570479]
7. Phosphorylation at Ser801 by GSK3B [KEA; PMID 17570479]; MAPK14 [KEA; PMID 17570479]